7,8-dihydroneopterin triphosphate biosynthesis in Sulfuriroseicoccus oceanibius

Class: Cofactor biosynthesis. Proteins placed by automatic annotation (unreviewed entries).

Sub-pathway: 7,8-dihydroneopterin triphosphate from GTP
Step 1 of 1: GTP cyclohydrolase I (EC 3.5.4.16). Genes: folE2 (G3M56_012385, A0A6B3L4V4)
  GTP + H2O = 7,8-dihydroneopterin 3'-triphosphate + formate + H(+) [RHEA:17473]
